pyridoxal 5'-phosphate salvage I

Organism: Quercus lobata
Source: ValleyoakCyc enzyme list, placed on PMN pathways by enzyme name (computationally predicted pathway/genome database)

Identifier: PLPSAL-PWY
Synonyms: vitamin B6 salvage I
Pathway class: Vitamin B6 Biosynthesis
Evidence in the reference record: experimental

Summary (from the reference record of this pathway):
General background: Vitamin B6 (VB6) exists in various forms such as the vitamers pyridoxal, pyridoxine and pyridoxamine from which the corresponding phosphorylated derivatives are formed. The active form of vitamin B6, i.e. pyridoxal 5'-phosphate (PLP) is metabolized via two pathways, the de novo biosynthetic pathway and the salvage pathway (this pathway) [PMID 16157873] [PMID 17512961]. VB6 is of essential importance for the survival of any organism as it acts as coenzyme for many enzymes (e.g. transaminases, decarboxylases, dehydratases, racemases) involved in the metabolism of amino acids [PMID 2192609]. In addition, VB6 has been shown to possess a perceived anti-oxidative property which biological significance however remains to be determined [PMID 10687384]. Animals do not have the metabolic ability to biosynthesize VB6 and have to intake the vitamin in their diet. It has been a subject of research to evaluate the evolution of the biosynthesis of vitamin B6 and derivatives in eubacteria, archaebacteria, and eukaryotes indicating the dynamic nature of this pathway, retention of enzymes/reactions involved in the interconversion of a range of vitamers [PMID 10024608] and the resulting differentiation of heterotrophy among the various species [PMID 15483325]. About the pathway: The pyridoxal 5'-phosphate salvage pathway comprises two main reactions catalyzed by pyridoxal kinase (PK) and pyridoxine 5'-phosphate oxidase (PPOX). The former enzyme catalyzes the transfer of a phosphate group from ATP to the 5-hydroxyl group of the B6 vitamers pyridoxal, pyridoxine and pyridoxamine, hence creating either the final pyridoxal 5'-phosphate (PLP) or the phosphorylated intermediates of pyridoxine and pyridoxamine. The enzyme has been isolated from and partially characterized in Arabidopsis thaliana being shown a close similarity to the structure of the mammalian counterpart enzyme [PMID 12244454]. In addition, pyridoxal kinase from Arabidopsis also was shown to contribute to the regulation of Na(+) and K(+) homeostasis [PMID 11910005] and root hair development in Arabidopsis [PMID 12068103]. The 5'-phosphorylated intermediates of pyridoxine and pyridoxamine are substrates for the bifunctional pyridoxine (pyridoxamine) 5'-phosphate oxidase (PPOX) catalyzing their oxidative conversion to pyridoxal 5'-phosphate (PLP). Two isoforms of this enzyme had been partially purified and characterized from wheat expressing different preferences for either pyridoxine 5'- phosphate alone or for both pyridoxine and pyridoxamine 5'-phosphate [PMID 7138019]. The gene encoding PPOX has also been cloned from Arabidopsis, recombinant expressed and partially characterized. In contrary to pyridoxal kinase (PK) predicted to be a cytosolic protein [PMID 12068103] the gene encoding pyridoxine (pyridoxamine) 5'-phosphate oxidase carries a N-terminal plastidial targeting signal [PMID 17224143].

Reactions in order:
1. H+ + NADPH + pyridoxal <=> NADP+ + pyridoxine (EC 1.1.1.65; PYRIDOXINE-4-DEHYDROGENASE-RXN)
   enzyme: pyridoxine 4-dehydrogenase, encoded by QL04P060110, QL09P007481
2. ATP + pyridoxine => H+ + ADP + pyridoxine 5'-phosphate (EC 2.7.1.35; PNKIN-RXN)
   no enzyme is linked to this step in the database
3. dioxygen + pyridoxine 5'-phosphate => hydrogen peroxide + pyridoxal 5'-phosphate (EC 1.4.3.5; PNPOXI-RXN)
   enzyme: pyridoxine 5'-phosphate oxidase, encoded by QL08P045855, QL09P016947
4. ATP + pyridoxamine => H+ + ADP + pyridoxamine 5'-phosphate (EC 2.7.1.35; PYRAMKIN-RXN)
   no enzyme is linked to this step in the database
5. dioxygen + H2O + pyridoxamine 5'-phosphate => ammonium + hydrogen peroxide + pyridoxal 5'-phosphate (EC 1.4.3.5; PMPOXI-RXN)
   enzyme: pyridoxamine 5'-phosphate oxidase, encoded by QL08P045855, QL09P016947
6. pyridoxal + ATP => pyridoxal 5'-phosphate + H+ + ADP (EC 2.7.1.35; PYRIDOXKIN-RXN)
   enzyme: pyridoxal kinase, encoded by QL11P004195

Genes (5): QL04P060110, QL09P007481, QL08P045855, QL09P016947, QL11P004195
